Organism: Microbacterium protaetiae. Proteins placed by automatic annotation (unreviewed entries).

Sub-pathway: L-serine from 3-phospho-D-glycerate
Step 1 of 3: phosphoglycerate dehydrogenase (EC 1.1.1.95); 2-oxoglutarate reductase (EC 1.1.1.399). Genes: ET475_14645 (A0A4P6ESW1)
  (2R)-3-phosphoglycerate + NAD(+) = 3-phosphooxypyruvate + NADH + H(+) [RHEA:12641]
  (R)-2-hydroxyglutarate + NAD(+) = 2-oxoglutarate + NADH + H(+) [RHEA:49612]
Step 2 of 3: phosphoserine transaminase (EC 2.6.1.52). Genes: ET475_01075 (A0A4P6E998)
  O-phospho-L-serine + 2-oxoglutarate = 3-phosphooxypyruvate + L-glutamate [RHEA:14329]
  4-(phosphooxy)-L-threonine + 2-oxoglutarate = (R)-3-hydroxy-2-oxo-4-phosphooxybutanoate + L-glutamate [RHEA:16573]
Step 3 of 3: phosphoserine phosphatase (EC 3.1.3.3). Genes: serB (ET475_17095, A0A4P6EGE2)
  O-phospho-D-serine + H2O = D-serine + phosphate [RHEA:24873]
  O-phospho-L-serine + H2O = L-serine + phosphate [RHEA:21208]

Pathway: L-serine biosynthesis (amino-acid biosynthesis) in Microbacterium protaetiae.
